Organism: Mus musculus (translated from human by orthology)

Regulation collected from pathway and interaction resources:
1. Ar (Androgen receptor) regulates transcription of [this gene product] [HTRIdb; PMID 20610535]
2. E2f4 (Transcription factor E2F4) regulates transcription of [this gene product] [HTRIdb; PMID 17531812]
3. Foxp3 (Forkhead box protein P3) regulates transcription of [this gene product] [HTRIdb; PMID 20554955]

Target: Lrrc28
Identifier: Q3TX51
Protein name: Leucine-rich repeat-containing protein 28